MapMan bin: Nutrient uptake > sulfur assimilation > sulfite detoxification > sulfite oxidase
Species: Carica papaya
Database: MapMan bin assignment (PLAZA 5.0)
Identifier: 25.2.2.1
Parent bin: Nutrient uptake > sulfur assimilation > sulfite detoxification

Genes assigned to this bin (1):
- Cpa.g.sc171.20
